# Erap1
Organism: Mus musculus (translated from human by orthology)
Identifier: Q9EQH2
Protein name: Endoplasmic reticulum aminopeptidase 1

Regulation collected from pathway and interaction resources:
Nucb2 (Nucleobindin-2) acts on Erap1 [CellTalkDB, Fantom5, HPMR, InnateDB, iTALK; PMID 32196115, 16407280]
Foxp3 (Forkhead box protein P3) regulates transcription of Erap1 [HTRIdb; PMID 20554955]
Nfkb1 (Nuclear factor NF-kappa-B p105 subunit) induces transcription of Erap1 [ARACNe-GTEx, JASPAR, TRRUST, DoRothEA confidence B; PMID 20103633]
Rela (Transcription factor p65) induces transcription of Erap1 [HOCOMOCO, TRRUST, DoRothEA confidence C; PMID 20103633]
Runx1 induces transcription of Erap1 [ExTRI, NTNU.Curated, PAZAR, DoRothEA confidence D; PMID 15019837]
Tp53 (Cellular tumor antigen p53) induces transcription of Erap1 [ExTRI, NTNU.Curated; PMID 23965983]
Binding partners, no direction known: Tnfrsf1a [HINT, HPRD, InnateDB, SPIKE; PMID 12189246, 18445477, 16407280]